Coenzyme A biosynthesis in Halogeometricum limi

Class: Cofactor biosynthesis. Proteins placed by automatic annotation (unreviewed entries).

Sub-pathway: CoA from (R)-pantothenate
Step 3 of 5: phosphopantothenoylcysteine decarboxylase (EC 4.1.1.36); phosphopantothenate--cysteine ligase (CTP) (EC 6.3.2.5). Genes: coaBC (SAMN04488124_1592, A0A1I6GVF5)
  N-[(R)-4-phosphopantothenoyl]-L-cysteine + H(+) = (R)-4'-phosphopantetheine + CO2 [RHEA:16793]
  (R)-4'-phosphopantothenate + L-cysteine + CTP = N-[(R)-4-phosphopantothenoyl]-L-cysteine + CMP + diphosphate + H(+) [RHEA:19397]
Step 4 of 5: pantetheine-phosphate adenylyltransferase (EC 2.7.7.3). Genes: coaD (SAMN04488124_3539, A0A1I6ISD4)
  (R)-4'-phosphopantetheine + ATP + H(+) = 3'-dephospho-CoA + diphosphate [RHEA:19801]

Not placed at a step:
Member: 3-methyl-2-oxobutanoate hydroxymethyltransferase (EC 2.1.2.11). Genes: panB (SAMN04488124_2711, A0A1I6I204)
  (6R)-5,10-methylene-5,6,7,8-tetrahydrofolate + 3-methyl-2-oxobutanoate + H2O = 2-dehydropantoate + (6S)-5,6,7,8-tetrahydrofolate [RHEA:11824]
Member: 2-dehydropantoate 2-reductase (EC 1.1.1.169). Genes: SAMN04488124_0179 (A0A1I6FS29)
  (R)-pantoate + NADP(+) = 2-dehydropantoate + NADPH + H(+) [RHEA:16233]
  (R)-pantoate + NAD(+) = 2-dehydropantoate + NADH + H(+) [RHEA:61292]
Member: aspartate 1-decarboxylase (EC 4.1.1.11). Genes: mfnA (SAMN04488124_1776, A0A1I6H010)
  L-aspartate + H(+) = beta-alanine + CO2 [RHEA:19497]
Member: 4-phosphopantoate--beta-alanine ligase (EC 6.3.2.36). Genes: SAMN04488124_0855 (A0A1I6G4G5)
  (R)-4-phosphopantoate + beta-alanine + ATP = (R)-4'-phosphopantothenate + AMP + diphosphate + H(+) [RHEA:27930]
Member: pantoate kinase (EC 2.7.1.169). Genes: SAMN04488124_0856 (A0A1I6G4H9), SAMN04488124_1826 (A0A1I6H651)
  (R)-pantoate + ATP = (R)-4-phosphopantoate + ADP + H(+) [RHEA:28246]
Member: GTP-dependent dephospho-CoA kinase (EC 2.7.1.237). Genes: SAMN04488124_1866 (A0A1I6H741)
  3'-dephospho-CoA + GTP = GDP + CoA + H(+) [RHEA:61156]
